Pathway: Histidine metabolism - Methanococcus voltae
KEGG pathway mvo00340
Organism: Methanococcus voltae (Prokaryotes > Archaea > Methanobacteriota > Methanococcus)
The steps and any description are KEGG's general ones. This genome's genes are matched to them by orthology.
Class: Metabolism > Amino acid metabolism

Histidine biosynthesis, PRPP => histidine (module M00026, partly present)
Step 1: 5-Phospho-alpha-D-ribose 1-diphosphate <=> 1-(5-Phospho-D-ribosyl)-ATP. 1-(5-Phospho-D-ribosyl)-ATP + Diphosphate <=> ATP + 5-Phospho-alpha-D-ribose 1-diphosphate (R01071, EC 2.4.2.17). Catalysed by ATP phosphoribosyltransferase: Mvol_0899.
Step 2: 1-(5-Phospho-D-ribosyl)-ATP => Phosphoribosyl-AMP. 1-(5-Phospho-D-ribosyl)-ATP + H2O <=> Phosphoribosyl-AMP + Diphosphate (R04035, EC 3.6.1.31). Catalysed by phosphoribosyl-ATP pyrophosphohydrolase: Mvol_1380.
Step 3: Phosphoribosyl-AMP => 5-(5-Phospho-D-ribosylaminoformimino)-1-(5-phosphoribosyl)-imidazole-4-carboxamide. Phosphoribosyl-AMP + H2O <=> 5-(5-Phospho-D-ribosylaminoformimino)-1-(5-phosphoribosyl)-imidazole-4-carboxamide (R04037, EC 3.5.4.19). Catalysed by phosphoribosyl-AMP cyclohydrolase: Mvol_1355.
Step 4: 5-(5-Phospho-D-ribosylaminoformimino)-1-(5-phosphoribosyl)-imidazole-4-carboxamide <=> N-(5'-Phospho-D-1'-ribulosylformimino)-5-amino-1-(5''-phospho-D-ribosyl)-4-imidazolecarboxamide (R04640, EC 5.3.1.16). Catalysed by phosphoribosylformimino-5-aminoimidazole carboxamide ribotide isomerase: Mvol_1270, Mvol_1636.
Step 5: N-(5'-Phospho-D-1'-ribulosylformimino)-5-amino-1-(5''-phospho-D-ribosyl)-4-imidazolecarboxamide => D-erythro-1-(Imidazol-4-yl)glycerol 3-phosphate. N-(5'-Phospho-D-1'-ribulosylformimino)-5-amino-1-(5''-phospho-D-ribosyl)-4-imidazolecarboxamide + L-Glutamine <=> D-erythro-1-(Imidazol-4-yl)glycerol 3-phosphate + 1-(5'-Phosphoribosyl)-5-amino-4-imidazolecarboxamide + L-Glutamate (R04558, EC 4.3.2.10). Catalysed by imidazole glycerol-phosphate synthase subunit HisF: Mvol_0236, Mvol_1368; imidazole glycerol-phosphate synthase subunit HisH: Mvol_0235, Mvol_1693.
Step 6: D-erythro-1-(Imidazol-4-yl)glycerol 3-phosphate => 3-(Imidazol-4-yl)-2-oxopropyl phosphate. D-erythro-1-(Imidazol-4-yl)glycerol 3-phosphate <=> 3-(Imidazol-4-yl)-2-oxopropyl phosphate + H2O (R03457, EC 4.2.1.19). Catalysed by imidazoleglycerol-phosphate dehydratase: Mvol_0757.
Step 7: 3-(Imidazol-4-yl)-2-oxopropyl phosphate <=> L-Histidinol phosphate. L-Histidinol phosphate + 2-Oxoglutarate <=> 3-(Imidazol-4-yl)-2-oxopropyl phosphate + L-Glutamate (R03243, EC 2.6.1.9). Catalysed by histidinol-phosphate aminotransferase: Mvol_0212.
Step 8: L-Histidinol phosphate => L-Histidinol. Reaction R03013. No gene is listed for this step.
Step 9: L-Histidinol => L-Histidinal. L-Histidinol + NAD+ <=> L-Histidinal + NADH + H+ (R03012, EC 1.1.1.23). Catalysed by histidinol dehydrogenase: Mvol_0159.
Step 10: L-Histidinal => L-Histidine. L-Histidinal + H2O + NAD+ <=> L-Histidine + NADH + H+ (R01163, EC 1.1.1.23). Catalysed by histidinol dehydrogenase: Mvol_0159.
